Pentose phosphate pathway - Candidatus Bathyarchaeota archaeon BA2
KEGG pathway barb00030
Organism: Candidatus Bathyarchaeota archaeon BA2 (Prokaryotes > Archaea > Bathyarchaeota > unclassified Bathyarchaeota)
Genes are placed on KEGG's reference pathway by orthology. The organism may not use every step.
Only part of this genome's gene assignments is listed here.
Class: Metabolism > Carbohydrate metabolism

## Pentose phosphate pathway, archaea, fructose-6P => ribose-5P (module M00580, complete in this genome)
1. D-Fructose 6-phosphate <=> D-arabino-Hex-3-ulose 6-phosphate. D-arabino-Hex-3-ulose 6-phosphate <=> D-Fructose 6-phosphate (R05339, EC 5.3.1.27). Catalysed by 6-phospho-3-hexuloisomerase: phi (AOA66_0272); 3-hexulose-6-phosphate synthase / 6-phospho-3-hexuloisomerase: AOA66_0495.
2. D-arabino-Hex-3-ulose 6-phosphate <=> D-Ribulose 5-phosphate. D-Ribulose 5-phosphate + Formaldehyde <=> D-arabino-Hex-3-ulose 6-phosphate (R05338, EC 4.1.2.43). Catalysed by bifunctional enzyme Fae/Hps: AOA66_1278; 3-hexulose-6-phosphate synthase / 6-phospho-3-hexuloisomerase: AOA66_0495.
3. D-Ribulose 5-phosphate <=> D-Ribose 5-phosphate. D-Ribose 5-phosphate <=> D-Ribulose 5-phosphate (R01056, EC 5.3.1.6). Catalysed by ribose 5-phosphate isomerase A: rpiA (AOA66_0523).

## Further reactions
- D-Fructose 6-phosphate <=> alpha-D-Glucose 6-phosphate. alpha-D-Glucose 6-phosphate <=> D-Fructose 6-phosphate (R13199, EC 5.3.1.9). Catalysed by glucose/mannose-6-phosphate isomerase: AOA66_0080.
- alpha-D-Glucose 6-phosphate <=> beta-D-Glucose 6-phosphate (R02739, EC 5.3.1.9). Catalysed by glucose/mannose-6-phosphate isomerase: AOA66_0080.
- D-Fructose 1,6-bisphosphate <=> D-Glyceraldehyde 3-phosphate. D-Fructose 1,6-bisphosphate <=> Glycerone phosphate + D-Glyceraldehyde 3-phosphate (R01068, EC 4.1.2.13). Catalysed by fructose 1,6-bisphosphate aldolase/phosphatase: AOA66_1583; fructose-bisphosphate aldolase / 2-amino-3,7-dideoxy-D-threo-hept-6-ulosonate synthase: aroA' (AOA66_0830).
- D-Ribose 5-phosphate <=> 5-Phospho-alpha-D-ribose 1-diphosphate. ATP + D-Ribose 5-phosphate <=> AMP + 5-Phospho-alpha-D-ribose 1-diphosphate (R01049, EC 2.7.6.1). Catalysed by ribose-phosphate pyrophosphokinase: prs (AOA66_0365).
- D-Glyceraldehyde => D-Glycerate. D-Glyceraldehyde + H2O + Oxidized ferredoxin <=> D-Glycerate + H+ + Reduced ferredoxin (R08571, EC 1.2.7.5). Catalysed by aldehyde:ferredoxin oxidoreductase: aor_1 (AOA66_1498), for (AOA66_1651), aor_2 (AOA66_1739), aor_4 (AOA66_1772).
- D-Fructose 1,6-bisphosphate => D-Fructose 6-phosphate. D-Fructose 1,6-bisphosphate + H2O <=> D-Fructose 6-phosphate + Orthophosphate (R00762, EC 3.1.3.11). Catalysed by fructose 1,6-bisphosphate aldolase/phosphatase: AOA66_1583.
- alpha-D-Glucose 6-phosphate <=> beta-D-Fructose 6-phosphate (R02740, EC 5.3.1.9). Catalysed by glucose/mannose-6-phosphate isomerase: AOA66_0080.
- alpha-D-Ribose 1-phosphate <=> D-Ribose 5-phosphate (R01057, EC 5.4.2.2). Catalysed by phosphomannomutase / phosphoglucomutase: manB (AOA66_1496).
- 2-Deoxy-D-ribose 5-phosphate <=> D-Glyceraldehyde 3-phosphate. 2-Deoxy-D-ribose 5-phosphate <=> D-Glyceraldehyde 3-phosphate + Acetaldehyde (R01066, EC 4.1.2.4). Catalysed by deoxyribose-phosphate aldolase: deoC (AOA66_1007).

## Modules complete in this genome
- PRPP biosynthesis, ribose-5P => PRPP (M00005)
- Pentose phosphate pathway, archaea, fructose-6P => ribose-5P (M00580)
